Pyrimidine metabolism in Salegentibacter salegens ACAM 48
Subsystem of EMBL GEMs Salegentibacter salegens ACAM 48, a genome-scale metabolic model of Salegentibacter salegens ACAM 48. It holds 4 reactions and 3 genes.
The model file names no subsystems; reactions are grouped by the subsystem or pathway that their identifiers have in BiGG, VMH, KEGG or MetaCyc, so a group may be only a fragment of its pathway.

1. DCMP deaminase (DCMPDA), EC 3.5.4.12
   DCMP + H+ + H2O <-> DUMP + Ammonium  (cytosol)
   Genes: WP_079735284.1

2. ITP:cytidine 5'-phosphotransferase (ITCY), EC 2.7.1.48
   Cytidine + ITP -> CMP + H+ + IDP  (cytosol)
   Genes: WP_079733558.1

3. Pyruvate kinase(5) (PYK5), EC 2.7.1.40
   H+ + IDP + Phosphoenolpyruvate -> ITP + Pyruvate  (cytosol)
   Genes: WP_079735361.1

4. Uridine kinase (ITP:Uridine) (URIK3), EC 2.7.1.48
   ITP + Uridine -> H+ + IDP + UMP  (cytosol)
   Genes: WP_079733558.1